Protein biosynthesis > aminoacyl-tRNA synthetase activities
Prasinoderma coloniale, MapMan bin assignment (PLAZA 5.0)

Identifier: 17.2
Parent bin: Protein biosynthesis
Child terms with annotated genes: Protein biosynthesis > aminoacyl-tRNA synthetase activities > alanine-tRNA ligase (2); Protein biosynthesis > aminoacyl-tRNA synthetase activities > histidine-tRNA ligase (2); Protein biosynthesis > aminoacyl-tRNA synthetase activities > isoleucine-tRNA ligase (2); Protein biosynthesis > aminoacyl-tRNA synthetase activities > leucine-tRNA ligase (2); Protein biosynthesis > aminoacyl-tRNA synthetase activities > lysine-tRNA ligase (2); Protein biosynthesis > aminoacyl-tRNA synthetase activities > methionine-tRNA ligase (4); Protein biosynthesis > aminoacyl-tRNA synthetase activities > phenylalanine-tRNA ligase (1); Protein biosynthesis > aminoacyl-tRNA synthetase activities > phenylalanine-tRNA ligase heterodimer (2); Protein biosynthesis > aminoacyl-tRNA synthetase activities > proline-tRNA ligase (2); Protein biosynthesis > aminoacyl-tRNA synthetase activities > serine-tRNA ligase (2); Protein biosynthesis > aminoacyl-tRNA synthetase activities > threonine-tRNA ligase (2); Protein biosynthesis > aminoacyl-tRNA synthetase activities > arginine-tRNA ligase (1); Protein biosynthesis > aminoacyl-tRNA synthetase activities > tryptophan-tRNA ligase (2); Protein biosynthesis > aminoacyl-tRNA synthetase activities > tyrosine-tRNA ligase (1); Protein biosynthesis > aminoacyl-tRNA synthetase activities > valine-tRNA ligase (2); Protein biosynthesis > aminoacyl-tRNA synthetase activities > asparagine-tRNA ligase (2); Protein biosynthesis > aminoacyl-tRNA synthetase activities > aspartate-tRNA ligase (3); Protein biosynthesis > aminoacyl-tRNA synthetase activities > cysteine-tRNA ligase (2); Protein biosynthesis > aminoacyl-tRNA synthetase activities > glutamine-tRNA ligase (1); Protein biosynthesis > aminoacyl-tRNA synthetase activities > glutamate-tRNA ligase (2); Protein biosynthesis > aminoacyl-tRNA synthetase activities > glutamyl-tRNA-dependent amidotransferase complex (3); Protein biosynthesis > aminoacyl-tRNA synthetase activities > glycine-tRNA ligase (2)

Protein biosynthesis > aminoacyl-tRNA synthetase activities > alanine-tRNA ligase (2):
PRCOL_00002617, PRCOL_00001517

Protein biosynthesis > aminoacyl-tRNA synthetase activities > histidine-tRNA ligase (2):
- PRCOL_00003807
- PRCOL_00000347

Protein biosynthesis > aminoacyl-tRNA synthetase activities > isoleucine-tRNA ligase (2):
PRCOL_00001024 PRCOL_00005558

Protein biosynthesis > aminoacyl-tRNA synthetase activities > leucine-tRNA ligase (2):
PRCOL_00006602, PRCOL_00005770

Protein biosynthesis > aminoacyl-tRNA synthetase activities > lysine-tRNA ligase (2):
- PRCOL_00000537
- PRCOL_00005729

Protein biosynthesis > aminoacyl-tRNA synthetase activities > methionine-tRNA ligase (4):
PRCOL_00006676, PRCOL_00006366, PRCOL_00001704, PRCOL_00004649

Protein biosynthesis > aminoacyl-tRNA synthetase activities > phenylalanine-tRNA ligase (1):
- PRCOL_00002437

Protein biosynthesis > aminoacyl-tRNA synthetase activities > phenylalanine-tRNA ligase heterodimer (2):
- PRCOL_00000627
- PRCOL_00001438

Protein biosynthesis > aminoacyl-tRNA synthetase activities > proline-tRNA ligase (2):
- PRCOL_00004237
- PRCOL_00007039

Protein biosynthesis > aminoacyl-tRNA synthetase activities > serine-tRNA ligase (2):
- PRCOL_00002676
- PRCOL_00005275

Protein biosynthesis > aminoacyl-tRNA synthetase activities > threonine-tRNA ligase (2):
- PRCOL_00003363
- PRCOL_00005026

Protein biosynthesis > aminoacyl-tRNA synthetase activities > arginine-tRNA ligase (1):
PRCOL_00005359

Protein biosynthesis > aminoacyl-tRNA synthetase activities > tryptophan-tRNA ligase (2):
PRCOL_00006768, PRCOL_00004976

Protein biosynthesis > aminoacyl-tRNA synthetase activities > tyrosine-tRNA ligase (1):
PRCOL_00003656

Protein biosynthesis > aminoacyl-tRNA synthetase activities > valine-tRNA ligase (2):
PRCOL_00006335, PRCOL_00006948

Protein biosynthesis > aminoacyl-tRNA synthetase activities > asparagine-tRNA ligase (2):
PRCOL_00000766, PRCOL_00005888

Protein biosynthesis > aminoacyl-tRNA synthetase activities > aspartate-tRNA ligase (3):
PRCOL_00006453, PRCOL_00006371, PRCOL_00003891

Protein biosynthesis > aminoacyl-tRNA synthetase activities > cysteine-tRNA ligase (2):
PRCOL_00004166, PRCOL_00004824

Protein biosynthesis > aminoacyl-tRNA synthetase activities > glutamine-tRNA ligase (1):
PRCOL_00001723

Protein biosynthesis > aminoacyl-tRNA synthetase activities > glutamate-tRNA ligase (2):
- PRCOL_00004024
- PRCOL_00001874

Protein biosynthesis > aminoacyl-tRNA synthetase activities > glutamyl-tRNA-dependent amidotransferase complex (3):
PRCOL_00000262 PRCOL_00005999 PRCOL_00005018

Protein biosynthesis > aminoacyl-tRNA synthetase activities > glycine-tRNA ligase (2):
- PRCOL_00000491
- PRCOL_00003040
